Phosphatidylglycerol biosynthesis in Photobacterium galatheae

Class: Phospholipid metabolism. Proteins placed by automatic annotation (unreviewed entries).

Sub-pathway: phosphatidylglycerol from CDP-diacylglycerol
Step 2 of 2: phosphatidylglycerophosphatase (EC 3.1.3.27). Genes: EA58_05610 (A0A066RQD6)
  a 1,2-diacyl-sn-glycero-3-phospho-(1'-sn-glycero-3'-phosphate) + H2O = a 1,2-diacyl-sn-glycero-3-phospho-(1'-sn-glycerol) + phosphate [RHEA:33751]
